2-deoxy-D-ribose 1-phosphate degradation in Filibacter tadaridae

Class: Carbohydrate degradation. Proteins placed by automatic annotation (unreviewed entries).

Sub-pathway: D-glyceraldehyde 3-phosphate and acetaldehyde from 2-deoxy-alpha-D-ribose 1-phosphate
Step 2 of 2: deoxyribose-phosphate aldolase (EC 4.1.2.4). Genes: deoC1 (FILTAD_02704, A0A3P5XCP7)
  2-deoxy-D-ribose 5-phosphate = D-glyceraldehyde 3-phosphate + acetaldehyde [RHEA:12821]
